One subsystem of Gut microbiome atlas model msp_1229, a genome-scale metabolic model of Bacteroides ilei (metagenomic species pangenome msp_1229): 19 reactions.
The model file names no subsystems; reactions are grouped by the subsystem or pathway that their identifiers have in BiGG, VMH, KEGG or MetaCyc, so a group may be only a fragment of its pathway.

reaction | equation | compartment | EC | gene rule | PMID
1,2-Dihydronaphthalene-1,2-diol dehydrogenase | NADP + 1,2-Dihydronaphthalene-1,2-diol → NADPH + H+ + 1,2-Naphthalenediol | cytosol | 1.3.1.20 | - | -
2,2-Dichloroacetaldehyde:glutathione R-transferase | S-(2,2-Dichloro-1-hydroxy)ethyl glutathione → GSH + 2,2-Dichloroacetaldehyde | cytosol | 2.5.1.18 | - | -
RX:glutathione R-transferase | GSH + (1R,2S)-Naphthalene epoxide → (1R)-Hydroxy-(2R)-glutathionyl-1,2-dihydronaphthalene | cytosol | 2.5.1.18 | - | -
RX:glutathione R-transferase | GSH + (1S,2R)-Naphthalene epoxide → (1R)-Glutathionyl-(2R)-hydroxy-1,2-dihydronaphthalene | cytosol | 2.5.1.18 | - | -
RX:glutathione R-transferase | GSH + (1S,2R)-Naphthalene epoxide → (1S)-Hydroxy-(2S)-glutathionyl-1,2-dihydronaphthalene | cytosol | 2.5.1.18 | - | -
1-Nitronaphthalene-7,8-oxide:glutathione R-transferase | GSH + 1-Nitronaphthalene-7,8-oxide → 1-Nitro-7-hydroxy-8-glutathionyl-7,8-dihydronaphthalene | cytosol | 2.5.1.18 | - | -
1-Nitronaphthalene-7,8-oxide:glutathione R-transferase | GSH + 1-Nitronaphthalene-7,8-oxide → 1-Nitro-7-glutathionyl-8-hydroxy-7,8-dihydronaphthalene | cytosol | 2.5.1.18 | - | -
1-Nitronaphthalene-5,6-oxide:glutathione R-transferase | GSH + 1-Nitronaphthalene-5,6-oxide → 1-Nitro-5-hydroxy-6-glutathionyl-5,6-dihydronaphthalene | cytosol | 2.5.1.18 | - | -
1-Nitronaphthalene-5,6-oxide:glutathione R-transferase | GSH + 1-Nitronaphthalene-5,6-oxide → 1-Nitro-5-glutathionyl-6-hydroxy-5,6-dihydronaphthalene | cytosol | 2.5.1.18 | - | -
Bromobenzene-3,4-oxide:glutathione R-transferase | GSH + Bromobenzene-3,4-oxide ⇌ 3,4-Dihydro-3-hydroxy-4-S-glutathionyl bromobenzene | cytosol | 2.5.1.18 | - | -
Bromobenzene-2,3-oxide:glutathione R-transferase | GSH + Bromobenzene-2,3-oxide ⇌ 2,3-Dihydro-2-S-glutathionyl-3-hydroxy bromobenzene | cytosol | 2.5.1.18 | - | -
Benzo[a]pyrene-4,5-oxide:glutathione R-transferase | GSH + Benzo[a]pyrene-4,5-oxide → 4,5-Dihydro-4-hydroxy-5-S-glutathionyl-benzo[a]pyrene | cytosol | 2.5.1.18 | - | -
Benzo[a]pyrene-7,8-diol:glutathione R-transferase | GSH + Benzo[a]pyrene-7,8-diol ⇌ H2O + 7,8-Dihydro-7-hydroxy-8-S-glutathionyl-benzo[a]pyrene | cytosol | 2.5.1.18 | - | -
1,1-Dichloroethylene epoxide:glutathione R-transferase | GSH + 2,2-Dichlorooxirane ⇌ H+ + Cl- + 2-(S-Glutathionyl)acetyl chloride | cytosol | 2.5.1.18 | - | -
Chloroacetyl chloride:glutathione R-transferase | GSH + Chloroacetyl chloride ⇌ H+ + Cl- + S-(2-Chloroacetyl)glutathione | cytosol | 2.5.1.18 | - | -
Trichloroethene:glutathione R-transferase | GSH + TCE ⇌ H+ + Cl- + DCVG | cytosol | 2.5.1.18 | - | -
2-(S-Glutathionyl)acetyl chloride:glutathione R-transferase | GSH + 2-(S-Glutathionyl)acetyl chloride ⇌ H+ + Cl- + 2-(S-Glutathionyl)acetyl glutathione | cytosol | 2.5.1.18 | - | -
1,2-Dibromoethane:glutathione R-transferase | GSH + 1,2-Dibromoethane ⇌ H+ + 2 HBr + Glutathione episulfonium ion | cytosol | 2.5.1.18 | - | -
2-Bromoacetaldehyde:glutathione R-transferase | GSH + 2-Bromoacetaldehyde ⇌ H+ + HBr + S-(Formylmethyl)glutathione | cytosol | 2.5.1.18 | - | -

Subsystem: Metabolism of xenobiotics by cytochrome P450